Coenzyme metabolism > iron-sulfur cluster assembly machinery > mitochondrial ISC system > transfer phase > assembly factor (INDL)
Saccharum spontaneum, MapMan bin assignment (PLAZA 5.0)

Identifier: 7.11.2.2.3
Parent bin: Coenzyme metabolism > iron-sulfur cluster assembly machinery > mitochondrial ISC system > transfer phase

Genes assigned to this bin (4):
- Sspon.01G0023700-2C
- Sspon.01G0023690-1P
- Sspon.01G0023700-3D
- Sspon.01G0023700-1A
